Organism: Coffea canephora
Source: MapMan bin assignment (PLAZA 5.0)

Genes assigned to this bin (5):
Cc03_g07100, Cc07_g08950, Cc08_g15530, Cc09_g03560, Cc11_g10470

MapMan bin: Solute transport > carrier-mediated transport > manganese/calcium cation transporter (BICAT)
Identifier: 24.2.20
Parent bin: Solute transport > carrier-mediated transport
